Peptidoglycan degradation in Escherichia fergusonii ATCC 35469

Class: Cell wall degradation. Proteins placed by automatic annotation (unreviewed entries).

Member. Genes: mpaA (EFER_1648, B7LRX2)
  L-alanyl-gamma-D-glutamyl-meso-2,6-diaminopimelate + H2O = L-alanyl-D-glutamate + meso-2,6-diaminopimelate [RHEA:28398]
